A KEGG organism pathway
Organism: Streptomyces flavofungini (Prokaryotes > Bacteria > Actinomycetota > Streptomyces)
Derived from the reference map by orthology, which does not show that the pathway is active here.

Reactions:
L-Selenocysteine => L-Alanine + Hydrogen selenide. L-Selenocysteine + Reduced acceptor <=> Hydrogen selenide + L-Alanine + Acceptor (R03599, EC 4.4.1.16). Catalysed by cysteine desulfurase / selenocysteine lyase: QUY26_05250, QUY26_30745.
Selenate => Adenylyl selenate. ATP + Selenate <=> Diphosphate + Adenylyl selenate (R04929, EC 2.7.7.4). Catalysed by sulfate adenylyltransferase subunit 1: QUY26_07965; sulfate adenylyltransferase subunit 2: cysD (QUY26_07960).
Se-Methyl-L-selenocysteine => Methaneselenol. Se-Methyl-L-selenocysteine + H2O <=> Pyruvate + Ammonia + Methaneselenol (R09366, EC 4.4.1.1). Catalysed by cystathionine gamma-lyase: QUY26_19825.
L-Selenocysteine => L-Selenocystathionine. O-Phosphorylhomoserine + L-Selenocysteine <=> L-Selenocystathionine + Orthophosphate (R04944, EC 2.5.1.48). Catalysed by cystathionine gamma-synthase: QUY26_13965.
L-Selenocystathionine => Selenohomocysteine. L-Selenocystathionine + H2O <=> Selenohomocysteine + Ammonia + Pyruvate (R04941, EC 4.4.1.13). Catalysed by cysteine-S-conjugate beta-lyase: QUY26_18230.
Selenohomocysteine => L-Selenomethionine. Selenohomocysteine + 5-Methyltetrahydropteroyltri-L-glutamate <=> L-Selenomethionine + Tetrahydropteroyltri-L-glutamate (R09365, EC 2.1.1.13, 2.1.1.14). Catalysed by 5-methyltetrahydrofolate--homocysteine methyltransferase: metH (QUY26_32460); 5-methyltetrahydropteroyltriglutamate--homocysteine methyltransferase: metE (QUY26_39030).
L-Selenomethionine => Methaneselenol. L-Selenomethionine + H2O <=> Methaneselenol + Ammonia + 2-Oxobutanoate (R04770, EC 4.4.1.1). Catalysed by cystathionine gamma-lyase: QUY26_19825.
L-Selenomethionine => Selenomethionyl-tRNA(Met). ATP + L-Selenomethionine + tRNA(Met) <=> AMP + Diphosphate + Selenomethionyl-tRNA(Met) (R04773, EC 6.1.1.10). Catalysed by methionyl-tRNA synthetase: metG (QUY26_18765), QUY26_37505.
L-Selenocysteine => L-Selenocystathionine. O-Succinyl-L-homoserine + L-Selenocysteine <=> L-Selenocystathionine + Succinate (R04946, EC 2.5.1.48). Catalysed by cystathionine gamma-synthase: QUY26_13965.
Selenite => Hydrogen selenide. Hydrogen selenide + 3 NADP+ + 3 H2O <=> Selenite + 3 NADPH + 5 H+ (R03596, EC 1.8.1.9). Catalysed by thioredoxin reductase (NADPH): trxB (QUY26_19650).
Methylselenic acid => Methaneselenol. 2 NADPH + 2 H+ + Methylselenic acid <=> 2 NADP+ + 2 H2O + Methaneselenol (R09372, EC 1.8.1.9). Catalysed by thioredoxin reductase (NADPH): trxB.

This pathway is Selenocompound metabolism - Streptomyces flavofungini.
KEGG pathway sfp00450
Class: Metabolism > Metabolism of other amino acids
